Fatty acid metabolism in Gadus morhua

Class: Lipid metabolism. Proteins placed by automatic annotation (unreviewed entries).

Member. Genes: ENSGMOG00000007436.2 (A0A8C4Z5U1), acot11b (A0A8C4ZPY5)
  butanoyl-CoA + H2O = butanoate + CoA + H(+) [RHEA:40111]
Other members. Genes: ENSGMOG00000024391.1 (A0A8C4ZU32), peds1 (A0A8C4ZU71)
